Pathway: Valine, leucine and isoleucine biosynthesis - Vigna umbellata (ricebean)
KEGG pathway vum00290
Organism: Vigna umbellata (ricebean) (Eukaryotes > Plants > Eudicots > Pea family)
Derived from the reference map by orthology, which does not show that the pathway is active here.
Class: Metabolism > Amino acid metabolism

Valine/isoleucine biosynthesis, pyruvate => valine / 2-oxobutanoate => isoleucine (module M00019, complete in this genome)
(1) Pyruvate => (S)-2-Acetolactate. (S)-2-Acetolactate + CO2 <=> 2 Pyruvate (R00226, EC 2.2.1.6). Catalysed by acetolactate synthase I/II/III large subunit: 124830190, 124836781; acetolactate synthase I/III small subunit: 124846787.
(2) (S)-2-Acetolactate <=> 3-Hydroxy-3-methyl-2-oxobutanoic acid (R05071, EC 1.1.1.86). Catalysed by ketol-acid reductoisomerase: 124824921, 124840819.
(3) 3-Hydroxy-3-methyl-2-oxobutanoic acid <=> (R)-2,3-Dihydroxy-3-methylbutanoate. (R)-2,3-Dihydroxy-3-methylbutanoate + NADP+ <=> 3-Hydroxy-3-methyl-2-oxobutanoic acid + NADPH + H+ (R04440, EC 1.1.1.86). Catalysed by ketol-acid reductoisomerase: 124824921, 124840819.
- Alternative to steps 2-3: (S)-2-Acetolactate => (R)-2,3-Dihydroxy-3-methylbutanoate. (R)-2,3-Dihydroxy-3-methylbutanoate + NADP+ <=> (S)-2-Acetolactate + NADPH + H+ (R04439, EC 1.1.1.86). Catalysed by ketol-acid reductoisomerase: 124824921, 124840819.
(4) (R)-2,3-Dihydroxy-3-methylbutanoate => 3-Methyl-2-oxobutanoic acid. (R)-2,3-Dihydroxy-3-methylbutanoate <=> 3-Methyl-2-oxobutanoic acid + H2O (R04441, EC 4.2.1.9). Catalysed by dihydroxy-acid dehydratase: 124832579.
(5) 3-Methyl-2-oxobutanoic acid => L-Valine. L-Valine + 2-Oxoglutarate <=> 3-Methyl-2-oxobutanoic acid + L-Glutamate (R01214, EC 2.6.1.42). Catalysed by branched-chain amino acid aminotransferase: 124822167, 124822178, 124830352, 124830353, 124830355, 124830357, 124843468.
(6) New starting compound: 2-Oxobutanoate => (S)-2-Aceto-2-hydroxybutanoate. Pyruvate + 2-Oxobutanoate <=> (S)-2-Aceto-2-hydroxybutanoate + CO2 (R08648, EC 2.2.1.6). Catalysed by acetolactate synthase I/II/III large subunit: 124830190, 124836781; acetolactate synthase I/III small subunit: 124846787.
(7) (S)-2-Aceto-2-hydroxybutanoate <=> (R)-3-Hydroxy-3-methyl-2-oxopentanoate (R05069, EC 1.1.1.86). Catalysed by ketol-acid reductoisomerase: 124824921, 124840819.
(8) (R)-3-Hydroxy-3-methyl-2-oxopentanoate <=> (R)-2,3-Dihydroxy-3-methylpentanoate. (R)-2,3-Dihydroxy-3-methylpentanoate + NADP+ <=> (R)-3-Hydroxy-3-methyl-2-oxopentanoate + NADPH + H+ (R05068, EC 1.1.1.86). Catalysed by ketol-acid reductoisomerase: 124824921, 124840819.
(9) (R)-2,3-Dihydroxy-3-methylpentanoate => (S)-3-Methyl-2-oxopentanoic acid. (R)-2,3-Dihydroxy-3-methylpentanoate <=> (S)-3-Methyl-2-oxopentanoic acid + H2O (R05070, EC 4.2.1.9). Catalysed by dihydroxy-acid dehydratase: 124832579.
(10) (S)-3-Methyl-2-oxopentanoic acid => L-Isoleucine. L-Isoleucine + 2-Oxoglutarate <=> (S)-3-Methyl-2-oxopentanoic acid + L-Glutamate (R02199, EC 2.6.1.42). Catalysed by branched-chain amino acid aminotransferase: 124822167, 124822178, 124830352, 124830353, 124830355, 124830357, 124843468.

Leucine biosynthesis, 2-oxoisovalerate => 2-oxoisocaproate (module M00432, complete in this genome)
(1) 3-Methyl-2-oxobutanoic acid + Acetyl-CoA => alpha-Isopropylmalate. alpha-Isopropylmalate + CoA <=> Acetyl-CoA + 3-Methyl-2-oxobutanoic acid + H2O (R01213, EC 2.3.3.13). Catalysed by 2-isopropylmalate synthase: 124834440, 124846570.
(2) alpha-Isopropylmalate <=> (2R,3S)-3-Isopropylmalate. alpha-Isopropylmalate <=> 2-Isopropylmaleate + H2O (R03968, EC 4.2.1.33). Catalysed by 3-isopropylmalate/(R)-2-methylmalate dehydratase large subunit: 124837425, 124847241; 3-isopropylmalate/(R)-2-methylmalate dehydratase small subunit: 124835572. Then: (2R,3S)-3-Isopropylmalate <=> 2-Isopropylmaleate + H2O (R04001, EC 4.2.1.33). Catalysed by 3-isopropylmalate/(R)-2-methylmalate dehydratase large subunit: 124837425, 124847241; 3-isopropylmalate/(R)-2-methylmalate dehydratase small subunit: 124835572.
(3) (2R,3S)-3-Isopropylmalate => 4-Methyl-2-oxopentanoate. (2R,3S)-3-Isopropylmalate + NAD+ <=> (2S)-2-Isopropyl-3-oxosuccinate + NADH + H+ (R04426, EC 1.1.1.85). Catalysed by 3-isopropylmalate dehydrogenase: 124843260. Then: 4-Methyl-2-oxopentanoate + CO2 <=> (2S)-2-Isopropyl-3-oxosuccinate (R01652). Non-enzymatic.

Isoleucine biosynthesis, pyruvate => 2-oxobutanoate (module M00535, partly present)
(1) Pyruvate => (R)-2-Methylmalate. Reaction R07399. No gene is listed for this step.
(2) (R)-2-Methylmalate => 2-Methylmaleate. (R)-2-Methylmalate <=> 2-Methylmaleate + H2O (R03896, EC 4.2.1.35). Catalysed by 3-isopropylmalate/(R)-2-methylmalate dehydratase large subunit: 124837425, 124847241; 3-isopropylmalate/(R)-2-methylmalate dehydratase small subunit: 124835572.
(3) 2-Methylmaleate => D-erythro-3-Methylmalate. 2-Methylmaleate + H2O <=> D-erythro-3-Methylmalate (R03898, EC 4.2.1.35). Catalysed by 3-isopropylmalate/(R)-2-methylmalate dehydratase large subunit: 124837425, 124847241; 3-isopropylmalate/(R)-2-methylmalate dehydratase small subunit: 124835572.
(4) D-erythro-3-Methylmalate => 2-Oxobutanoate. 2-Oxobutanoate + CO2 + NADH + H+ <=> D-erythro-3-Methylmalate + NAD+ (R00994, EC 1.1.1.85). Catalysed by 3-isopropylmalate dehydrogenase: 124843260.

Further reactions
- L-Threonine => 2-Oxobutanoate. L-Threonine <=> 2-Oxobutanoate + Ammonia (R00996, EC 4.3.1.19). Catalysed by threonine dehydratase: LOC124831818 (124831818).
- L-Leucine <=> 4-Methyl-2-oxopentanoate. L-Leucine + 2-Oxoglutarate <=> 4-Methyl-2-oxopentanoate + L-Glutamate (R01090, EC 2.6.1.42). Catalysed by branched-chain amino acid aminotransferase: 124822167, 124822178, 124830352, 124830353, 124830355, 124830357, 124843468.

Compounds on the reference map, across all species
Pyruvate; Acetyl-CoA; 2-Oxobutanoate; L-Leucine; 3-Methyl-2-oxobutanoic acid; L-Valine; L-Threonine; 4-Methyl-2-oxopentanoate; L-Isoleucine; (S)-3-Methyl-2-oxopentanoic acid; 2-Methylmaleate; alpha-Isopropylmalate; (R)-2-Methylmalate; 2-Isopropylmaleate; 3-Hydroxy-3-methyl-2-oxobutanoic acid; (2S)-2-Isopropyl-3-oxosuccinate; (R)-2,3-Dihydroxy-3-methylbutanoate; (2R,3S)-3-Isopropylmalate; (S)-2-Aceto-2-hydroxybutanoate; (R)-2,3-Dihydroxy-3-methylpentanoate; (S)-2-Acetolactate; D-erythro-3-Methylmalate; (R)-3-Hydroxy-3-methyl-2-oxopentanoate

Modules complete in this genome
- Valine/isoleucine biosynthesis, pyruvate => valine / 2-oxobutanoate => isoleucine (M00019)
- Isoleucine biosynthesis, threonine => 2-oxobutanoate => isoleucine (M00570)
- Leucine biosynthesis, 2-oxoisovalerate => 2-oxoisocaproate (M00432)

Related pathways
- Glycine, serine and threonine metabolism; Valine, leucine and isoleucine degradation; Pyruvate metabolism
